Organism: Arthrobacter alpinus A3, genome GCF_000755585.2 (Actinomycetota); 7 of 8 orthologous groups of one pathway present.

- Zwf, Glucose-6-phosphate dehydrogenase (COG0364; EC 1.1.1.49): MB46_RS05090 (WP_044572128.1, 514 aa), MB46_RS09620 (WP_083508766.1, 493 aa)
  D-glucose 6-phosphate + NADP(+) = 6-phospho-D-glucono-1,5-lactone + NADPH + H(+)
- Pgl, 6-phosphogluconolactonase (COG0363; EC 3.1.1.31): MB46_RS05080 (WP_044572125.1, 267 aa), MB46_RS10770 (WP_044571590.1, 260 aa)
  6-phospho-D-glucono-1,5-lactone + H2O = 6-phospho-D-gluconate + H(+)
- Gnd, 6-phosphogluconate dehydrogenase (COG0362; EC 1.1.1.44): MB46_RS09400 (WP_044572360.1, 483 aa)
  6-phospho-D-gluconate + NADP(+) = D-ribulose 5-phosphate + CO2 + NADPH
- Rpe, Ribulose-5-phosphate 3-epimerase (COG0036; EC 5.1.3.1): MB46_RS07715 (WP_044570778.1, 225 aa)
  D-ribulose 5-phosphate = D-xylulose 5-phosphate
- RpiB, Ribose 5-phosphate isomerase B (COG0698; EC 5.3.1.6): MB46_RS01295 (WP_044577093.1, 162 aa), MB46_RS09085 (WP_044572464.1, 157 aa), MB46_RS13985 (WP_044576182.1, 152 aa)
  aldehydo-D-ribose 5-phosphate = D-ribulose 5-phosphate
- TktA, Transketolase (COG0021; EC 2.2.1.1): MB46_RS05105 (WP_044572134.1, 712 aa)
  D-sedoheptulose 7-phosphate + D-glyceraldehyde 3-phosphate = aldehydo-D-ribose 5-phosphate + D-xylulose 5-phosphate
- TalB, Transaldolase (COG0176; EC 2.2.1.2): MB46_RS05100 (WP_044572132.1, 373 aa)
  D-sedoheptulose 7-phosphate + D-glyceraldehyde 3-phosphate = D-erythrose 4-phosphate + beta-D-fructose 6-phosphate
Not found in this genome: RpiA (COG0120)

Pathway or system: Pentose phosphate pathway.
